XMP biosynthesis via de novo pathway in Pseudooctadecabacter jejudonensis

Class: Purine metabolism. Proteins placed by automatic annotation (unreviewed entries).

Sub-pathway: XMP from IMP
Step 1 of 1: IMP dehydrogenase (EC 1.1.1.205). Genes: guaB (PSJ8397_00303, A0A1Y5RDD4)
  IMP + NAD(+) + H2O = XMP + NADH + H(+) [RHEA:11708]
